NAD(+) biosynthesis in Enterococcus rivorum

Class: Cofactor biosynthesis. Proteins placed by automatic annotation (unreviewed entries).

Sub-pathway: nicotinate D-ribonucleotide from nicotinate
Step 1 of 1: nicotinate phosphoribosyltransferase (EC 6.3.4.21). Genes: BCR26_05280 (A0A1E5KTS7)
  5-phospho-alpha-D-ribose 1-diphosphate + nicotinate + ATP + H2O = nicotinate beta-D-ribonucleotide + ADP + phosphate + diphosphate [RHEA:36163]

Sub-pathway: deamido-NAD(+) from nicotinate D-ribonucleotide
Step 1 of 1: nicotinate-nucleotide adenylyltransferase (EC 2.7.7.18). Genes: nadD (BCR26_06140, A0A1E5KSR1)
  nicotinate beta-D-ribonucleotide + ATP + H(+) = deamido-NAD(+) + diphosphate [RHEA:22860]

Sub-pathway: NAD(+) from deamido-NAD(+) (ammonia route)
Step 1 of 1: NAD(+) synthase (EC 6.3.1.5). Genes: nadE (BCR26_05275, A0A1E5KTN4)
  deamido-NAD(+) + NH4(+) + ATP = AMP + diphosphate + NAD(+) + H(+) [RHEA:21188]
